Organism: Micromonospora rhizosphaerae. Proteins placed by automatic annotation (unreviewed entries).

Sub-pathway: 1-deoxy-D-xylulose 5-phosphate from D-glyceraldehyde 3-phosphate and pyruvate
Step 1 of 1: 1-deoxy-D-xylulose-5-phosphate synthase (EC 2.2.1.7). Genes: dxs (GA0070624_2476, A0A1C6RY62)
  D-glyceraldehyde 3-phosphate + pyruvate + H(+) = 1-deoxy-D-xylulose 5-phosphate + CO2 [RHEA:12605]

Pathway: 1-deoxy-D-xylulose 5-phosphate biosynthesis (metabolic intermediate biosynthesis) in Micromonospora rhizosphaerae.
